One subsystem of KBase model GCF_000195915.1, a genome-scale metabolic model of Thermoplasma acidophilum DSM 1728: 4 reactions and 1 gene.
The model file names no subsystems; reactions are grouped by the subsystem or pathway that their identifiers have in BiGG, VMH, KEGG or MetaCyc, so a group may be only a fragment of its pathway.

reaction | equation | compartment | EC | gene rule | PMID
Cobalt-precorrin-2 C(20)-methyltransferase | S-Adenosyl-L-methionine + 2 H+ + Cobalt-precorrin 2 <-> S-Adenosyl-homocysteine + Cobalt-precorrin 3 | cytosol | 2.1.1.151 | TA_RS03395 | -
thiazole phosphate synthesis | ATP + L-Tyrosine + L-Cysteine + 1-deoxy-D-xylulose5-phosphate -> H2O + CO2 + PPi + AMP + L-Alanine + 2 H+ + 4-Methyl-5--2-phosphoethyl-thiazole + 4-Hydroxy-benzylalcohol | cytosol | - | - | -
S-adenosylmethione:2-demethylmenaquinone methyltransferase | S-Adenosyl-L-methionine + 2-Demethylmenaquinone 8 -> S-Adenosyl-homocysteine + H+ + Menaquinone 8 | cytosol | - | - | -
4-amino-2-methyl-5-phosphomethylpyrimidine synthetase | H2O + NAD + AIR -> NADH + 2 Formate + 4 H+ + 4-Amino-5-phosphomethyl-2-methylpyrimidine | cytosol | - | - | -

Subsystem: Cofactor and Prosthetic Group Biosynthesis